GMP biosynthesis in Thermomonas fusca

Class: Purine metabolism. Proteins placed by automatic annotation (unreviewed entries).

Sub-pathway: GMP from XMP (L-Gln route)
Step 1 of 1: GMP synthase (glutamine-hydrolyzing) (EC 6.3.5.2). Genes: guaA (E5S66_07540, A0A5R9PG48)
  XMP + L-glutamine + ATP + H2O = GMP + L-glutamate + AMP + diphosphate + 2 H(+) [RHEA:11680]
